Pathway: Benzoate degradation - Cellulomonas palmilytica
KEGG pathway cpal00362
Organism: Cellulomonas palmilytica (Prokaryotes > Bacteria > Actinomycetota > Cellulomonas)
Projected from a reference pathway through KEGG orthologs, so not all of it need apply to this organism.
Class: Metabolism > Xenobiotics biodegradation and metabolism

## Reactions
Cyclohexane-1-carboxylate => trans-4-Hydroxycyclohexanecarboxylate. Cyclohexane-1-carboxylate + 2 Reduced ferredoxin + Oxygen + 2 H+ <=> trans-4-Hydroxycyclohexanecarboxylate + 2 Oxidized ferredoxin + H2O (R13327, EC 1.14.15.40). Catalysed by 3-phenylpropionate/trans-cinnamate dioxygenase ferredoxin reductase component: F1D97_12370, F1D97_15595.
Catechol => 2-Hydroxymuconate semialdehyde. Catechol + Oxygen <=> 2-Hydroxymuconate semialdehyde (R00816, EC 1.13.11.2). Catalysed by catechol 2,3-dioxygenase: F1D97_11700.
3-Oxoadipyl-CoA => Succinyl-CoA + Acetyl-CoA. Succinyl-CoA + Acetyl-CoA <=> CoA + 3-Oxoadipyl-CoA (R00829, EC 2.3.1.16). Catalysed by acetyl-CoA acyltransferase: F1D97_12515.
3-Oxopimeloyl-CoA => Glutaryl-CoA. 3-Oxopimeloyl-CoA + CoA <=> Glutaryl-CoA + Acetyl-CoA (R05586, EC 2.3.1.16). Catalysed by acetyl-CoA acyltransferase: F1D97_12515.
Acetoacetyl-CoA => Acetyl-CoA. 2 Acetyl-CoA <=> CoA + Acetoacetyl-CoA (R00238, EC 2.3.1.16, 2.3.1.9). Catalysed by acetyl-CoA C-acetyltransferase: F1D97_00405; acetyl-CoA acyltransferase: F1D97_12515.
3-Sulfocatechol => 2-Hydroxymuconate. 3-Sulfocatechol + Oxygen + H2O <=> 2-Hydroxymuconate + Sulfite (R07795, EC 1.13.11.2). Catalysed by catechol 2,3-dioxygenase: F1D97_11700.
